Fatty acid biosynthesis in Peribacillus deserti

Class: Lipid metabolism. Proteins placed by automatic annotation (unreviewed entries).

Member: beta-ketoacyl-[acyl-carrier-protein] synthase III (EC 2.3.1.180); branched-chain beta-ketoacyl-[acyl-carrier-protein] synthase (EC 2.3.1.300). Genes: fabH (CUU66_07905, A0A2N5M7Q6)
  malonyl-[ACP] + acetyl-CoA + H(+) = 3-oxobutanoyl-[ACP] + CO2 + CoA [RHEA:12080]
  2-methylpropanoyl-CoA + malonyl-[ACP] + H(+) = 4-methyl-3-oxopentanoyl-[ACP] + CO2 + CoA [RHEA:42268]
  butanoyl-CoA + malonyl-[ACP] + H(+) = 3-oxohexanoyl-[ACP] + CO2 + CoA [RHEA:42248]
  3-methylbutanoyl-CoA + malonyl-[ACP] + H(+) = 5-methyl-3-oxohexanoyl-[ACP] + CO2 + CoA [RHEA:42272]
  hexanoyl-CoA + malonyl-[ACP] + H(+) = 3-oxooctanoyl-[ACP] + CO2 + CoA [RHEA:42256]
  propanoyl-CoA + malonyl-[ACP] + H(+) = 3-oxopentanoyl-[ACP] + CO2 + CoA [RHEA:42244]
  (2S)-2-methylbutanoyl-CoA + malonyl-[ACP] + H(+) = (4S)-4-methyl-3-oxohexanoyl-[ACP] + CO2 + CoA [RHEA:42276]
  heptanoyl-CoA + malonyl-[ACP] + H(+) = 3-oxononanoyl-[ACP] + CO2 + CoA [RHEA:42260]
  pentanoyl-CoA + malonyl-[ACP] + H(+) = 3-oxoheptanoyl-[ACP] + CO2 + CoA [RHEA:42252]
Member: 3-oxoacyl-[acyl-carrier-protein] reductase (EC 1.1.1.100). Genes: CUU66_09525 (A0A2N5M6Y2)
  a (3R)-hydroxyacyl-[ACP] + NADP(+) = a 3-oxoacyl-[ACP] + NADPH + H(+) [RHEA:17397]
Member: beta-ketoacyl-[acyl-carrier-protein] synthase I (EC 2.3.1.41); beta-ketoacyl-[acyl-carrier-protein] synthase II (EC 2.3.1.179). Genes: fabF (CUU66_07900, A0A2N5M7S5)
  a fatty acyl-[ACP] + malonyl-[ACP] + H(+) = a 3-oxoacyl-[ACP] + holo-[ACP] + CO2 [RHEA:22836]
  (9Z)-hexadecenoyl-[ACP] + malonyl-[ACP] + H(+) = 3-oxo-(11Z)-octadecenoyl-[ACP] + holo-[ACP] + CO2 [RHEA:55040]
Other members. Genes: accB (CUU66_14500, A0A2N5M486), acpP (CUU66_09520, A0A2N5M6V3)
